2584944.3 (emmamglass/ProbioticsAndWomensHealth): Inositol phosphate metabolism
Organism: Sutterella faecalis
3 reactions and 2 genes.
The model file names no subsystems; reactions are grouped by the subsystem or pathway that their identifiers have in BiGG, VMH, KEGG or MetaCyc, so a group may be only a fragment of its pathway.
Identifiers like sutk:FG381_11665 are KEGG genes, often of other species, which seem to stand in for this genome's matching genes.

1. 1D-myo-Inositol 1-phosphate phosphohydrolase (rxn30897_c), EC 3.1.3.25
   Inositol 1-phosphate + H2O → L-Inositol + Phosphate  (cytosol)
   Genes: sutk:FG381_11665

2. 1D-myo-Inositol 4-phosphate phosphohydrolase (rxn28169_c), EC 3.1.3.25
   Inositol 4-phosphate + H2O → Phosphate + L-Inositol  (cytosol)
   Genes: sutk:FG381_11665

3. Myo-Inositol-Hexaphosphate 3-Phosphohydrolase (rxn28543_c), EC 3.1.3.62, 3.1.3.8
   Phytate + H2O ⇌ Inositol 1,2,4,5,6-pentakisphosphate + Phosphate  (cytosol)
   Genes: ana:alr4238

Genes: sutk:FG381_11665, ana:alr4238